Organism: Megasphaera vaginalis (ex Srinivasan et al. 2021). Proteins placed by automatic annotation (unreviewed entries).

Sub-pathway: D-alanine from L-alanine
Step 1 of 1: alanine racemase (EC 5.1.1.1). Genes: alr (HMPREF1250_2102, U7UQR2)
  L-alanine = D-alanine [RHEA:20249]

Pathway: D-alanine biosynthesis (amino-acid biosynthesis) in Megasphaera vaginalis (ex Srinivasan et al. 2021).
